Organism: Tarenaya hassleriana
Source: MapMan bin assignment (PLAZA 5.0)

Genes assigned to this bin (1):
- THA.LOC104820417

MapMan bin: DNA damage response > base excision repair (BER) > uracil repair DNA glycosylase (UNG)
Identifier: 14.5.9
Parent bin: DNA damage response > base excision repair (BER)
